MapMan bin: Protein biosynthesis > translation initiation > Pre-Initiation Complex (PIC) module > eIF2 Met-tRNA binding factor activity > eIF2 Met-tRNA binding factor complex
Species: Brassica oleracea
Database: MapMan bin assignment (PLAZA 5.0)
Identifier: 17.4.1.2.1
Parent bin: Protein biosynthesis > translation initiation > Pre-Initiation Complex (PIC) module > eIF2 Met-tRNA binding factor activity
Child terms with annotated genes: Protein biosynthesis > translation initiation > Pre-Initiation Complex (PIC) module > eIF2 Met-tRNA binding factor activity > eIF2 Met-tRNA binding factor complex > component eIF2-alpha (3); Protein biosynthesis > translation initiation > Pre-Initiation Complex (PIC) module > eIF2 Met-tRNA binding factor activity > eIF2 Met-tRNA binding factor complex > component eIF2-beta (5); Protein biosynthesis > translation initiation > Pre-Initiation Complex (PIC) module > eIF2 Met-tRNA binding factor activity > eIF2 Met-tRNA binding factor complex > component eIF2-gamma (3)

Protein biosynthesis > translation initiation > Pre-Initiation Complex (PIC) module > eIF2 Met-tRNA binding factor activity > eIF2 Met-tRNA binding factor complex > component eIF2-alpha (3):
- BolC3t15074H
- BolC4t22333H
- BolC4t28300H

Protein biosynthesis > translation initiation > Pre-Initiation Complex (PIC) module > eIF2 Met-tRNA binding factor activity > eIF2 Met-tRNA binding factor complex > component eIF2-beta (5):
BolC2t07082H, BolC3t12587H, BolC9t56078H, BolC9t58382H, BolC9t58384H

Protein biosynthesis > translation initiation > Pre-Initiation Complex (PIC) module > eIF2 Met-tRNA binding factor activity > eIF2 Met-tRNA binding factor complex > component eIF2-gamma (3):
BolC8t52771H, BolC8t46893H, BolC5t29018H
